Target: Tex14
Organism: Rattus norvegicus (translated from human by orthology)
Identifier: J3KTR9

Regulation collected from pathway and interaction resources:
- Cdk1 (Cyclin-dependent kinase 1) activates (majority of sources) or inhibits Tex14 [PhosphoSite, SIGNOR, iPTMnet; PMID 22405274]
- Plk1 inhibits Tex14 [PhosphoSite, SIGNOR, iPTMnet; PMID 22405274]
- Foxp3 regulates transcription of Tex14 [HTRIdb; PMID 20554955]
- Binding partners, no direction known: Cep55 [ELM, HINT, IntAct, LMPID, Lit-BM-17; PMID 20176808, 26392564, 32707033]